N-acetylmuramate degradation in Botrimarina colliarenosi

Class: Amino-sugar metabolism. Proteins placed by automatic annotation (unreviewed entries).

Member: N-acetylmuramic acid 6-phosphate etherase (EC 4.2.1.126). Genes: murQ (Pla108_39510, A0A5C6A2D9)
  N-acetyl-D-muramate 6-phosphate + H2O = N-acetyl-D-glucosamine 6-phosphate + (R)-lactate [RHEA:26410]
